Protein lipoylation via endogenous pathway in Lishizhenia tianjinensis

Class: Protein modification. Proteins placed by automatic annotation (unreviewed entries).

Sub-pathway: protein N(6)-(lipoyl)lysine from octanoyl-[acyl-carrier-protein]
Step 1 of 2: lipoyl(octanoyl) transferase (EC 2.3.1.181). Genes: lipB (SAMN05216474_2518, A0A1I7B3P5)
  octanoyl-[ACP] + L-lysyl-[protein] = N(6)-octanoyl-L-lysyl-[protein] + holo-[ACP] + H(+) [RHEA:17665]
Step 2 of 2: lipoyl synthase (EC 2.8.1.8). Genes: lipA (SAMN05216474_1003, A0A1I6YLU9)
  [[Fe-S] cluster scaffold protein carrying a second [4Fe-4S](2+) cluster] + N(6)-octanoyl-L-lysyl-[protein] + 2 oxidized [2Fe-2S]-[ferredoxin] + 2 S-adenosyl-L-methionine + 4 H(+) = [[Fe-S] cluster scaffold protein] + N(6)-[(R)-dihydrolipoyl]-L-lysyl-[protein] + 4 Fe(3+) + 2 hydrogen sulfide + 2 5'-deoxyadenosine + 2 L-methionine + 2 reduced [2Fe-2S]-[ferredoxin] [RHEA:16585]
